Phytohormone action > strigolactone > biosynthesis > carotenoid cleavage dioxygenase (CCD7)
Cucumis sativus L., MapMan bin assignment (PLAZA 5.0)

Identifier: 11.9.1.2
Parent bin: Phytohormone action > strigolactone > biosynthesis

Genes assigned to this bin (1):
- CsaV3_6G008730
